Organism: Hordeum vulgare
Source: MapMan bin assignment (PLAZA 5.0)

Genes assigned to this bin (3):
- Horvu_MOREX_2H01G478400
- Horvu_MOREX_6H01G298500
- Horvu_MOREX_7H01G392400

MapMan bin: External stimuli response > pathogen > pattern-triggered immunity (PTI) network > bacterial elicitor response > FLS2-BAK1 flagellin receptor complex > co-receptor kinase component (BAK1)
Identifier: 26.9.1.1.1.2
Parent bin: External stimuli response > pathogen > pattern-triggered immunity (PTI) network > bacterial elicitor response > FLS2-BAK1 flagellin receptor complex
